Organism: Marinobacter pelagius. Proteins placed by automatic annotation (unreviewed entries).

Sub-pathway: (S)-tetrahydrodipicolinate from L-aspartate
Step 1 of 4: aspartate kinase (EC 2.7.2.4). Genes: SAMN04487961_2144 (A0A1I4W984)
  L-aspartate + ATP = 4-phospho-L-aspartate + ADP [RHEA:23776]
Step 2 of 4: aspartate-semialdehyde dehydrogenase (EC 1.2.1.11). Genes: asd (SAMN04487961_0860, A0A1I4STK3), asd (SAMN04487961_1544, A0A1I4USF9)
  L-aspartate 4-semialdehyde + phosphate + NADP(+) = 4-phospho-L-aspartate + NADPH + H(+) [RHEA:24284]
Step 3 of 4: 4-hydroxy-tetrahydrodipicolinate synthase (EC 4.3.3.7). Genes: dapA (SAMN04487961_1043, A0A1I4T8J2)
  L-aspartate 4-semialdehyde + pyruvate = (2S,4S)-4-hydroxy-2,3,4,5-tetrahydrodipicolinate + H2O + H(+) [RHEA:34171]
Step 4 of 4: 4-hydroxy-tetrahydrodipicolinate reductase (EC 1.17.1.8). Genes: dapB (SAMN04487961_2483, A0A1I4X6A7)
  (S)-2,3,4,5-tetrahydrodipicolinate + NAD(+) + H2O = (2S,4S)-4-hydroxy-2,3,4,5-tetrahydrodipicolinate + NADH + H(+) [RHEA:35323]
  (S)-2,3,4,5-tetrahydrodipicolinate + NADP(+) + H2O = (2S,4S)-4-hydroxy-2,3,4,5-tetrahydrodipicolinate + NADPH + H(+) [RHEA:35331]

Sub-pathway: LL-2,6-diaminopimelate from (S)-tetrahydrodipicolinate (succinylase route)
Step 1 of 3: 2,3,4,5-tetrahydropyridine-2,6-dicarboxylate N-succinyltransferase (EC 2.3.1.117). Genes: dapD (SAMN04487961_2622, A0A1I4XJT6)
  (S)-2,3,4,5-tetrahydrodipicolinate + succinyl-CoA + H2O = (S)-2-succinylamino-6-oxoheptanedioate + CoA [RHEA:17325]
Step 3 of 3: succinyl-diaminopimelate desuccinylase (EC 3.5.1.18). Genes: dapE (SAMN04487961_2623, A0A1I4XK00)
  N-succinyl-(2S,6S)-2,6-diaminopimelate + H2O = (2S,6S)-2,6-diaminopimelate + succinate [RHEA:22608]

Sub-pathway: DL-2,6-diaminopimelate from LL-2,6-diaminopimelate
Step 1 of 1: diaminopimelate epimerase (EC 5.1.1.7). Genes: dapF (SAMN04487961_0107, A0A1I4QHJ4)
  (2S,6S)-2,6-diaminopimelate = meso-2,6-diaminopimelate [RHEA:15393]

Sub-pathway: L-lysine from DL-2,6-diaminopimelate
Step 1 of 1: diaminopimelate decarboxylase (EC 4.1.1.20). Genes: lysA (SAMN04487961_0108, A0A1I4QGL5)
  meso-2,6-diaminopimelate + H(+) = L-lysine + CO2 [RHEA:15101]

Pathway: L-lysine biosynthesis via DAP pathway (amino-acid biosynthesis) in Marinobacter pelagius.
